Organism: Amphilophus citrinellus. Proteins placed by automatic annotation (unreviewed entries).

Member: glycine hydroxymethyltransferase (EC 2.1.2.1). Genes: ENSACIG00000009271.1 (A0A3Q0RQ22), ENSACIG00000016081.1 (A0A3Q0SCR7), ENSACIG00000023264.1 (A0A3Q0SZQ6)
  (6R)-5,10-methylene-5,6,7,8-tetrahydrofolate + glycine + H2O = (6S)-5,6,7,8-tetrahydrofolate + L-serine [RHEA:15481]
Member: methylenetetrahydrofolate reductase (NADPH) (EC 1.5.1.53); methylenetetrahydrofolate reductase [NAD(P)H] (EC 1.5.1.20). Genes: ENSACIG00000008546.1 (A0A3Q0RQN6)
  (6S)-5-methyl-5,6,7,8-tetrahydrofolate + NADP(+) = (6R)-5,10-methylene-5,6,7,8-tetrahydrofolate + NADPH + H(+) [RHEA:19817]
Member: methenyltetrahydrofolate cyclohydrolase (EC 3.5.4.9); formate--tetrahydrofolate ligase (EC 6.3.4.3). Genes: ENSACIG00000015115.1 (A0A3Q0SCK6)
  (6R)-5,10-methenyltetrahydrofolate + H2O = (6R)-10-formyltetrahydrofolate + H(+) [RHEA:23700]
  (6S)-5,6,7,8-tetrahydrofolate + formate + ATP = (6R)-10-formyltetrahydrofolate + ADP + phosphate [RHEA:20221]
Other members. Genes: ENSACIG00000007646.1 (A0A3Q0RHS0), ENSACIG00000016040.1 (A0A3Q0SCN0)

Pathway: tetrahydrofolate interconversion (one-carbon metabolism) in Amphilophus citrinellus.
